# Monoterpenoid biosynthesis - Asparagus officinalis (garden asparagus)
KEGG pathway aof00902
Organism: Asparagus officinalis (garden asparagus) (Eukaryotes > Plants > Monocots > Asparagus family)
The steps and any description are KEGG's general ones. This genome's genes are matched to them by orthology.
Only part of this genome's gene assignments is listed here.
Class: Metabolism > Metabolism of terpenoids and polyketides

[Reactions]
  (-)-Menthone => (+)-Neomenthol. (+)-Neomenthol + NADP+ <=> (-)-Menthone + NADPH + H+ (R02548, EC 1.1.1.208). Catalysed by (+)-neomenthol dehydrogenase: 109823410, 109825805, 109827729, 109836848, 109836849, 109843279.
